Organism: [Leptolyngbya] sp. PCC 7376, genome GCF_000316605.1 (Cyanobacteriota); 21 of 21 orthologous groups of one pathway present.

- RpsA, Ribosomal protein S1 (COG0539): LEPTO7376_RS01510 (WP_225901156.1, 285 aa), LEPTO7376_RS01620 (WP_015132554.1, 327 aa)
- RpsB, Ribosomal protein S2 (COG0052): LEPTO7376_RS07185 (WP_015133546.1, 290 aa)
- RpsC, Ribosomal protein S3 (COG0092): LEPTO7376_RS22425 (WP_015136291.1, 240 aa)
- RpsD, Ribosomal protein S4 or related protein (COG0522): LEPTO7376_RS04375 (WP_015133041.1, 202 aa)
- RpsE, Ribosomal protein S5 (COG0098): LEPTO7376_RS22375 (WP_015136281.1, 173 aa)
- RpsF, Ribosomal protein S6 (COG0360): LEPTO7376_RS08535 (WP_015133800.1, 118 aa)
- RpsG, Ribosomal protein S7 (COG0049): LEPTO7376_RS12155 (WP_015134469.1, 156 aa)
- RpsH, Ribosomal protein S8 (COG0096): LEPTO7376_RS22390 (WP_015136284.1, 133 aa)
- RpsI, Ribosomal protein S9 (COG0103): LEPTO7376_RS22320 (WP_015136270.1, 136 aa)
- RpsJ, Ribosomal protein S10 (COG0051): LEPTO7376_RS12170 (WP_002800099.1, 105 aa)
- RpsK, Ribosomal protein S11 (COG0100): LEPTO7376_RS22345 (WP_015136275.1, 129 aa)
- RpsL, Ribosomal protein S12 (COG0048): LEPTO7376_RS12150 (WP_015134468.1, 124 aa)
- RpsM, Ribosomal protein S13 (COG0099): LEPTO7376_RS22350 (WP_015136276.1, 125 aa)
- RpsN, Ribosomal protein S14 (COG0199): LEPTO7376_RS12785 (WP_041763585.1, 100 aa)
- RpsO, Ribosomal protein S15P/S13E (COG0184): LEPTO7376_RS16920 (WP_015135348.1, 89 aa)
- RpsP, Ribosomal protein S16 (COG0228): LEPTO7376_RS21320 (WP_015136086.1, 82 aa)
- RpsQ, Ribosomal protein S17 (COG0186): LEPTO7376_RS22410 (WP_015136288.1, 78 aa)
- RpsR, Ribosomal protein S18 (COG0238): LEPTO7376_RS08360 (WP_015133763.1, 71 aa)
- RpsS, Ribosomal protein S19 (COG0185): LEPTO7376_RS22435 (WP_015136293.1, 92 aa)
- RpsT, Ribosomal protein S20 (COG0268): LEPTO7376_RS12225 (WP_015134482.1, 96 aa)
- RpsU, Ribosomal protein S21 (COG0828): LEPTO7376_RS16780 (WP_012307353.1, 58 aa)

Pathway or system: Ribosome 30S subunit.
